[NiFe] hydrogenase maturation in Pandoraea faecigallinarum

Class: Protein modification. Proteins placed by automatic annotation (unreviewed entries).

Member. Genes: AB870_24145 (A0A0H3X3D8)
  C-terminal L-cysteinyl-[HypE protein] + carbamoyl phosphate + ATP + H2O = C-terminal S-carboxamide-L-cysteinyl-[HypE protein] + AMP + phosphate + diphosphate + H(+) [RHEA:55636]
